# RNA processing > organelle machinery > RNA modification > C-to-U RNA editing > PPR-type RNA editing factor activities > RNA editing factor (DOT4)

Organism: Oropetium thomaeum
Source: MapMan bin assignment (PLAZA 5.0)

Genes assigned to this bin (1):
- Ot_Chr9_g13829

Identifier: 16.11.3.3.4.59
Parent bin: RNA processing > organelle machinery > RNA modification > C-to-U RNA editing > PPR-type RNA editing factor activities
